MapMan bin: Protein biosynthesis > ribosome biogenesis > rRNA biosynthesis > post-transcriptional rRNA modification > methylation > rRNA adenosine dimethylase (PFC)
Species: Brachypodium distachyon
Database: MapMan bin assignment (PLAZA 5.0)
Identifier: 17.1.1.2.1.3
Parent bin: Protein biosynthesis > ribosome biogenesis > rRNA biosynthesis > post-transcriptional rRNA modification > methylation

Genes assigned to this bin (1):
- LOC100842973 (ribosomal RNA small subunit methyltransferase, chloroplastic)
